Organism: Xylaria hypoxylon. Proteins placed by automatic annotation (unreviewed entries).

Sub-pathway: chorismate from D-erythrose 4-phosphate and phosphoenolpyruvate
Step 1 of 7: 3-deoxy-7-phosphoheptulonate synthase (EC 2.5.1.54). Genes: E0Z10_g2351 (A0A4Z0Z4E3)
  D-erythrose 4-phosphate + phosphoenolpyruvate + H2O = 7-phospho-2-dehydro-3-deoxy-D-arabino-heptonate + phosphate [RHEA:14717]
Step 6 of 7: 3-phosphoshikimate 1-carboxyvinyltransferase (EC 2.5.1.19); 3-dehydroquinate synthase (EC 4.2.3.4); 3-dehydroquinate dehydratase (EC 4.2.1.10); shikimate dehydrogenase (NADP(+)) (EC 1.1.1.25); shikimate kinase (EC 2.7.1.71). Genes: E0Z10_g5677 (A0A4Z0YFJ7)
  3-phosphoshikimate + phosphoenolpyruvate = 5-O-(1-carboxyvinyl)-3-phosphoshikimate + phosphate [RHEA:21256]
  7-phospho-2-dehydro-3-deoxy-D-arabino-heptonate = 3-dehydroquinate + phosphate [RHEA:21968]
  3-dehydroquinate = 3-dehydroshikimate + H2O [RHEA:21096]
  shikimate + NADP(+) = 3-dehydroshikimate + NADPH + H(+) [RHEA:17737]
  shikimate + ATP = 3-phosphoshikimate + ADP + H(+) [RHEA:13121]
Step 7 of 7: chorismate synthase (EC 4.2.3.5). Genes: E0Z10_g9617 (A0A4Z0YNF9)
  5-O-(1-carboxyvinyl)-3-phosphoshikimate = chorismate + phosphate [RHEA:21020]

Pathway: chorismate biosynthesis (metabolic intermediate biosynthesis) in Xylaria hypoxylon.
